Organism: Miscanthus sinensis
Source: MapMan bin assignment (PLAZA 5.0)

Genes assigned to this bin (3):
- Misin02G346500
- MisinT457300
- Misin01G356000

MapMan bin: RNA processing > RNA 5'-end capping > CBP80-CBP20 mRNA Cap-Binding complex (CBC) > component CBP80
Identifier: 16.1.3.1
Parent bin: RNA processing > RNA 5'-end capping > CBP80-CBP20 mRNA Cap-Binding complex (CBC)
